# Butanoate metabolism - Termitidicoccus mucosus
KEGG pathway tmv00650
Organism: Termitidicoccus mucosus (Prokaryotes > Bacteria > Verrucomicrobiota > Termitidicoccus)
Derived from the reference map by orthology, which does not show that the pathway is active here.
Class: Metabolism > Carbohydrate metabolism

Reactions:
* Succinate <=> Fumarate. Quinone + Succinate <=> Hydroquinone + Fumarate (R02164, EC 1.3.5.1). Catalysed by succinate dehydrogenase flavoprotein subunit: OH491_14310; succinate dehydrogenase iron-sulfur subunit: OH491_14315; succinate dehydrogenase cytochrome b subunit: OH491_14305.
* Pyruvate => Acetyl-CoA. Acetyl-CoA + Formate <=> CoA + Pyruvate (R00212, EC 2.3.1.54). Catalysed by formate C-acetyltransferase: pflB (OH491_26260).
* Pyruvate => (S)-2-Acetolactate. (S)-2-Acetolactate + CO2 <=> 2 Pyruvate (R00226, EC 2.2.1.6). Catalysed by acetolactate synthase I/II/III large subunit: ilvB (OH491_07040), ilvB (OH491_07050), OH491_16015; acetolactate synthase I/III small subunit: OH491_07045, ilvN (OH491_08955).
* Pyruvate => Acetyl-CoA. 2 Reduced ferredoxin + Acetyl-CoA + CO2 + 2 H+ <=> 2 Oxidized ferredoxin + Pyruvate + CoA (R01196, EC 1.2.7.1). Catalysed by pyruvate-ferredoxin/flavodoxin oxidoreductase: nifJ (OH491_14995).
* Crotonoyl-CoA => Butanoyl-CoA. Butanoyl-CoA + NAD+ <=> Crotonoyl-CoA + NADH + H+ (R01171, EC 1.3.1.44). Catalysed by enoyl-[acyl-carrier protein] reductase / trans-2-enoyl-CoA reductase (NAD+): OH491_00885.
* Glutaconyl-1-CoA => Crotonoyl-CoA. Glutaconyl-1-CoA <=> Crotonoyl-CoA + CO2 (R03028, EC 1.3.8.6, 7.2.4.5). Catalysed by carboxybiotin decarboxylase: OH491_10615, OH491_17640; glutaconyl-CoA/methylmalonyl-CoA decarboxylase subunit gamma: OH491_11315.
